# Protein biosynthesis > translation elongation > eEF1 aminoacyl-tRNA binding factor activity

Organism: Secale cereale
Source: MapMan bin assignment (PLAZA 5.0)

Protein biosynthesis > translation elongation > eEF1 aminoacyl-tRNA binding factor activity > aminoacyl-tRNA binding factor (eEF1A) (9):
GWHGASIY027680, GWHGASIY029025, GWHGASIY006124, GWHGASIY029008, GWHGASIY038747, GWHGASIY029026, GWHGASIY029007, GWHGASIY006126, GWHGASIY038748

Protein biosynthesis > translation elongation > eEF1 aminoacyl-tRNA binding factor activity > eEF1B eEF1A-GDP-recycling complex (5):
GWHGASIY040041, GWHGASIY007347, GWHGASIY028142, GWHGASIY022222, GWHGASIY006758

Identifier: 17.5.1
Parent bin: Protein biosynthesis > translation elongation
Child terms with annotated genes: Protein biosynthesis > translation elongation > eEF1 aminoacyl-tRNA binding factor activity > aminoacyl-tRNA binding factor (eEF1A) (9); Protein biosynthesis > translation elongation > eEF1 aminoacyl-tRNA binding factor activity > eEF1B eEF1A-GDP-recycling complex (5)
